Murein Recycling in Leptonema illini DSM 21528
Subsystem of EMBL GEMs Leptonema illini DSM 21528, a genome-scale metabolic model of Leptonema illini DSM 21528. It holds 13 reactions and 12 genes.
The model file names no subsystems; reactions are grouped by the subsystem or pathway that their identifiers have in BiGG, VMH, KEGG or MetaCyc, so a group may be only a fragment of its pathway.

reaction | equation | compartment | EC | gene rule | PMID
MDDEP3pp: Murein D,D-endopeptidase (murein5px4p) (periplasm) | H2O + Two disacharide linked murein units, pentapeptide crosslinked tetrapeptide (A2pm->D-ala) (middle of chain) => Two linked disacharide pentapeptide and tetrapeptide murein units (uncrosslinked, middle of chain) | periplasm | - | WP_002769555.1 | -
MDDEP4pp: Murein D,D-endopeptidase (murein4px4px4p) (periplasm) | H2O + Three disacharide linked murein units (tetrapeptide crosslinked tetrapeptide (A2pm->D-ala) & tetrapeptide corsslinked tetrapeptide (A2pm->D-ala)) (middle of chain) => Three disacharide linked murein units (tetrapeptide crosslinked tetrapeptide (A2pm->D-ala), one uncrosslinked tetrapaptide) (middle of chain) | periplasm | - | WP_002769555.1 | -
MLTGY4pp: Murein lytic transglycosylase (murein4px4p4p) (periplasm) | Three disacharide linked murein units (tetrapeptide crosslinked tetrapeptide (A2pm->D-ala), one uncrosslinked tetrapaptide) (middle of chain) => N-Acetyl-D-glucosamine(anhydrous)N-Acetylmuramyl-tetrapeptide + Two disacharide linked murein units, tetrapeptide corsslinked tetrapeptide (A2pm->D-ala) (middle of chain) | periplasm | - | WP_002770950.1 or WP_002771803.1 or WP_002773940.1 | -
AGM4PCPpp: N-Acetyl-D-glucosamine(anhydrous)N-Acetylmuramyl-tetrapeptide L,D-carboxypeptidase (periplasmic) | N-Acetyl-D-glucosamine(anhydrous)N-Acetylmuramyl-tetrapeptide + H2O => D-Alanine + N-Acetyl-D-glucosamine(anhydrous)N-Acetylmuramyl-tripeptide | periplasm | - | - | -
AGM3PApp: N-Acetyl-D-glucosamine(anhydrous)N-Acetylmuramyl-tripeptide amidase (periplasm) | N-Acetyl-D-glucosamine(anhydrous)N-Acetylmuramyl-tripeptide + H2O => L-alanine-D-glutamate-meso-2,6-diaminoheptanedioate + N-Acetyl-D-glucosamine(anhydrous)N-Acetylmuramic acid | periplasm | - | - | -
3PEPTabcpp: Tripeptide (LalaDgluMdap) transport via ABC system (periplasm) | ATP [cytosol] + H2O [cytosol] + L-alanine-D-glutamate-meso-2,6-diaminoheptanedioate [periplasm] => L-alanine-D-glutamate-meso-2,6-diaminoheptanedioate [cytosol] + ADP [cytosol] + H+ [cytosol] + Phosphate [cytosol] | several | - | - | -
UM3PL: UDP-N-acetylmuramate:L-alanyl-gamma-D-glutamyl-meso-diaminopimelate ligase | L-alanine-D-glutamate-meso-2,6-diaminoheptanedioate + ATP + UDP-N-acetylmuramate => ADP + H+ + Phosphate + UDP-N-acetylmuramoyl-L-alanyl-D-gamma-glutamyl-meso-2,6-diaminopimelate | cytosol | - | WP_002773802.1 | -
MDDEP1pp: Murein D,D-endopeptidase (murein4px4p) (periplasm) | H2O + Two disacharide linked murein units, tetrapeptide corsslinked tetrapeptide (A2pm->D-ala) (middle of chain) => Two linked disacharide tetrapeptide murein units (uncrosslinked, middle of chain) | periplasm | - | WP_002769555.1 | -
MLTGY1pp: Murein lytic transglycosylase (murein4p4p) (periplasm) | Two linked disacharide tetrapeptide murein units (uncrosslinked, middle of chain) => 2 N-Acetyl-D-glucosamine(anhydrous)N-Acetylmuramyl-tetrapeptide | periplasm | - | WP_002770950.1 or WP_002771803.1 or WP_002773940.1 | -
MLDEP1pp: Murein L,D-endopeptidase (murein3px3p) (periplasm) | H2O + Two disacharide linked murein units, tripeptide crosslinked tripeptide (A2pm->A2pm) (middle of chain) => Two linked disacharide tripeptide murein units (uncrosslinked, middle of chain) | periplasm | - | WP_002770385.1 or WP_002770885.1 or WP_002771163.1 or WP_002772075.1 or WP_002772077.1 or WP_052608374.1 or WP_078123291.1 | -
MLTGY3pp: Murein lytic transglycosylase (murein3p3p) (periplasm) | Two linked disacharide tripeptide murein units (uncrosslinked, middle of chain) => 2 N-Acetyl-D-glucosamine(anhydrous)N-Acetylmuramyl-tripeptide | periplasm | - | WP_002770950.1 or WP_002771803.1 or WP_002773940.1 | -
MLDEP2pp: Murein L,D-endopeptidase (murein5px3p) (periplasm) | H2O + Two disacharide linked murein units, pentapeptide corsslinked tripeptide (A2pm->A2pm) (middle of chain) => Two linked disacharide pentapeptide and tripeptide murein units (uncrosslinked, middle of chain) | periplasm | - | WP_002770385.1 or WP_002770885.1 or WP_002771163.1 or WP_002772075.1 or WP_002772077.1 or WP_052608374.1 or WP_078123291.1 | -
MLTGY2pp: Murein lytic transglycosylase (murein4p3p) (periplasm) | Two linked disacharide tetrapeptide and tripeptide murein units (uncrosslinked, middle of chain) => N-Acetyl-D-glucosamine(anhydrous)N-Acetylmuramyl-tripeptide + N-Acetyl-D-glucosamine(anhydrous)N-Acetylmuramyl-tetrapeptide | periplasm | - | WP_002770950.1 or WP_002771803.1 or WP_002773940.1 | -